L-proline biosynthesis in Amnimonas aquatica

Class: Amino-acid biosynthesis. Proteins placed by automatic annotation (unreviewed entries).

Sub-pathway: L-glutamate 5-semialdehyde from L-glutamate
Step 1 of 2: glutamate 5-kinase (EC 2.7.2.11). Genes: proB (C5O18_05090, A0A2P6ASX2)
  L-glutamate + ATP = L-glutamyl 5-phosphate + ADP [RHEA:14877]

Sub-pathway: L-proline from L-glutamate 5-semialdehyde
Step 1 of 1: pyrroline-5-carboxylate reductase (EC 1.5.1.2). Genes: proC (C5O18_05620, A0A2P6ASM3)
  L-proline + NADP(+) = (S)-1-pyrroline-5-carboxylate + NADPH + 2 H(+) [RHEA:14109]
  L-proline + NAD(+) = (S)-1-pyrroline-5-carboxylate + NADH + 2 H(+) [RHEA:14105]
